EMBL GEMs Planctomicrobium piriforme DSM 26348: genome-scale metabolic model of Planctomicrobium piriforme DSM 26348
Built automatically with CarveMe from the RefSeq genome (Machado et al. 2018, PMID 30192979).

The model has 1412 reactions, 1057 metabolites and 630 genes. Metabolites by compartment: cytosol 790, periplasm 153, extracellular space 114.
The model file names no subsystems; reactions are grouped by the subsystem or pathway that their identifiers have in BiGG, VMH, KEGG or MetaCyc, so a group may be only a fragment of its pathway.

Subsystems (reactions, genes):
- Glycerophospholipid metabolism: 135, 19
- Exchange and demand reactions: 116, 0
- Cell Envelope Biosynthesis: 113, 37
- Cofactor and Prosthetic Group Biosynthesis: 99, 99
- Transport, Inner Membrane: 77, 25
- Alternate Carbon Metabolism: 75, 61
- Nucleotide Salvage Pathway: 72, 37
- Membrane Lipid Metabolism: 53, 15
- Transport: 46, 25
- Lipopolysaccharide Biosynthesis / Recycling: 43, 18
- Transport, Outer Membrane Porin: 41, 1
- Transport, extracellular: 35, 13
- Arginine and proline metabolism: 34, 25
- Purine and Pyrimidine Biosynthesis: 22, 24
- Glycolysis / Gluconeogenesis: 22, 33
- Tyrosine, Tryptophan, and Phenylalanine Metabolism: 21, 24
- Inorganic Ion Transport and Metabolism: 20, 24
- Reactions with no subsystem: 17, 10
- Lysine metabolism: 16, 7
- Methionine Metabolism: 16, 11
- Valine, leucine, and isoleucine metabolism: 15, 11
- Pentose phosphate pathway: 13, 13
- Nitrogen metabolism: 12, 8
- Folate Metabolism: 12, 12
- Threonine and Lysine Metabolism: 12, 12
- Murein Biosynthesis: 12, 3
- Histidine metabolism: 11, 11
- Pyruvate metabolism: 10, 14
- Citric Acid Cycle: 10, 14
- Amino acids and related molecules: 10, 8
- Cysteine Metabolism: 10, 13
- Vitamins and Cofactor Biosynthesis: 10, 9
- Oxidative Phosphorylation: 10, 12
- Glycine and Serine Metabolism: 9, 9
- Murein Recycling: 8, 5
- Carbohydrates and related molecules: 8, 4
- Aromatic Compounds Degradation, B Ketoadipate pathway: 7, 3
- Alanine and Aspartate Metabolism: 7, 8
- Energy Metabolism: 6, 3
- Amino Acid Metabolism: 5, 5
- Anaplerotic Reactions: 5, 5
- NAD Metabolism: 5, 3
- Methylglyoxal Metabolism: 4, 3
- Membrane bioenergetics: 4, 2
- Fatty acid activation: 4, 3
- Fatty Acid Metabolism: 4, 0
- Central Metabolism: 4, 8
- Glutamate metabolism: 4, 6
- Glycine, serine, alanine, and threonine metabolism: 4, 4
- Aromatic Acid Breakdown: 3, 1
- Lipids: 3, 3
- Fatty Acid Degradation: 3, 3
- Lysine biosynthesis: 3, 2
- TCA cycle: 3, 4
- Purine metabolism: 3, 1
- Aromatic Compound degradation: 3, 1
- Other Amino Acid Metabolism: 3, 3
- 4 hydroxyphenylacetate catabolism: 3, 2
- Phosphate and sulfur: 3, 1
- Mannan Metabolism: 3, 1
- Glyoxylate and dicarboxylate metabolism: 3, 5
- Fatty acid synthesis: 3, 2
- Pyrimidine metabolism: 3, 3
- 1 2 Propanediol Catabolism: 2, 1
- Tyrosine metabolism: 2, 1
- Nucleotide Metabolism: 2, 2
- Coenzymes and prosthetic groups: 2, 2
- Glycerolipid metabolism: 2, 3
- Redox Metabolism: 2, 3
- Alternate Carbon and Nitrogen source, Amines and Polyamines Metabolism: 2, 1
- Riboflavin metabolism: 2, 2
- Glutathione metabolism: 2, 2
- Biomass and maintenance functions: 2, 4
- Gluconeogenesis: 2, 2
- Respiration: 2, 2
- Benzoate degradation: 1, 2
- Aminosugars metabolism: 1, 0
- Propanoate metabolism: 1, 1
- Thiamine metabolism: 1, 1
- Purine metabolism (De novo): 1, 2
- IMP Biosynthesis: 1, 2
- Stickland Reaction: 1, 1
- Sulfur metabolism: 1, 1
- Cellulose Metabolism: 1, 1
- Folate biosynthesis: 1, 1
- Methane metabolism: 1, 2
- Putative Transporters: 1, 0
- Galactose metabolism: 1, 1
- Glycine, serine and threonine metabolism: 1, 0
- One carbon pool by folate: 1, 1
- Membrane Metabolism: 1, 0
- Butanoate metabolism: 1, 2
- Citrate cycle (TCA cycle): 1, 1
- Transport, Outer Membrane: 1, 0
- Fatty acid elongation: 1, 2
- Laminarine Metabolism: 1, 1
- Polyprenyl Metabolism: 1, 1
- Photosynthesis: 1, 1
- Starch and sucrose metabolism: 1, 0
- Other: 1, 0
- Photorespiration/Glyoxylate Degredation: 1, 2
- Raffinose Metabolism: 1, 1
- Pentose and glucuronate interconversions: 1, 0
- Nucleotides: 1, 1
- Fructose and mannose metabolism: 1, 1
- Secondary transporters: 1, 0
- Glycogen and sucrose metabolism: 1, 1
- SUC transport: 1, 0
- Sulfur Cysteine and methionine metabolism: 1, 1
- Lipopolysaccharide biosynthesis: 1, 1
- Cofactor and Prosthetic Group Metabolism: 1, 6
- Nucleotide interconversion: 1, 0
- Tryptophan metabolism: 1, 3

Biomass reaction Biomass reaction: 0.000215957 10-Formyltetrahydrofolate + 0.497466 L-Alanine + 0.000215957 S-Adenosyl-L-methionine + 0.286451 L-Arginine + 0.233442 L-Asparagine + 0.233442 L-Aspartate + 52.4155 ATP + 0.00504062 Calcium + 0.00504062 Chloride + 0.000557809 Coenzyme A + 9.68419e-05 Co2+ + 0.129292 CTP + 0.000686609 Cu2+ + 0.0886878 L-Cysteine + 0.0253397 DATP + 0.0261638 DCTP + 0.0261638 DGTP + 0.0253397 DTTP + 0.000215957 Flavin adenine dinucleotide oxidized + 0.00650293 Fe2+ + 0.00756142 Fe3+ + 0.254849 L-Glutamine + 0.254849 L-Glutamate + 0.59329 Glycine + 0.208303 GTP + 47.0666 H2O + 0.0917461 L-Histidine + 0.281354 L-Isoleucine + 0.189029 Potassium + 0.436303 L-Leucine + 0.332324 L-Lysine + 0.148832 L-Methionine + 0.00840103 Magnesium + 0.000215957 5,10-Methylenetetrahydrofolate + 0.000669178 Mn2+ + 9.68419e-05 Menaquinol 8 + 0.00177318 Nicotinamide adenine dinucleotide + 0.000432883 Nicotinamide adenine dinucleotide phosphate + 0.179414 L-Phenylalanine + 0.214074 L-Proline + 0.000215957 Pyridoxal 5'-phosphate + 0.000215957 Riboflavin + 0.208977 L-Serine + 0.004201 Sulfate + 0.000215957 5,6,7,8-Tetrahydrofolate + 0.000215957 Thiamine diphosphate + 0.245675 L-Threonine + 0.0550478 L-Tryptophan + 0.133541 L-Tyrosine + 0.0968419 Undecaprenyl-diphospho-N-acetylmuramoyl-(N-acetylglucosamine)-L-ala-D-glu-meso-2,6-diaminopimeloyl-D-ala-D-ala + 0.139553 UTP + 0.409798 L-Valine + 0.000330231 Zinc => 52.2462 ADP + 52.2462 H+ + 52.242 Phosphate + 0.749462 Diphosphate